Organism: Chlamydomonas reinhardtii
Source: MapMan bin assignment (PLAZA 5.0)

Deadenylase component (1):
- CHLRE_11g475900v5 (uncharacterized protein)

Scaffold component NOT1 (1):
CHLRE_14g632950v5

Component NOT2 (1):
CHLRE_06g309050v5

Component NOT3/5 (1):
- CHLRE_04g227350v5 (uncharacterized protein)

MapMan bin: RNA processing > RNA surveillance > mRNA deadenylation-dependent decay > mRNA deadenylation > CCR4-NOT complex
Identifier: 16.4.2.1.2
Parent bin: RNA processing > RNA surveillance > mRNA deadenylation-dependent decay > mRNA deadenylation
Child terms with annotated genes: RNA processing > RNA surveillance > mRNA deadenylation-dependent decay > mRNA deadenylation > CCR4-NOT complex > deadenylase component CCR4 (1); RNA processing > RNA surveillance > mRNA deadenylation-dependent decay > mRNA deadenylation > CCR4-NOT complex > scaffold component NOT1 (1); RNA processing > RNA surveillance > mRNA deadenylation-dependent decay > mRNA deadenylation > CCR4-NOT complex > component NOT2 (1); RNA processing > RNA surveillance > mRNA deadenylation-dependent decay > mRNA deadenylation > CCR4-NOT complex > component NOT3/5 (1)
